Organism: Chimaeribacter californicus. Proteins placed by automatic annotation (unreviewed entries).

Member: acyl phosphate:glycerol-3-phosphate acyltransferase (EC 2.3.1.275). Genes: plsY (CYR55_11805, A0A2N5E507)
  an acyl phosphate + sn-glycerol 3-phosphate = a 1-acyl-sn-glycero-3-phosphate + phosphate [RHEA:34075]
Member: phosphate acyltransferase (EC 2.3.1.274). Genes: plsX (CYR55_00975, A0A2N5EFV6)
  a fatty acyl-[ACP] + phosphate = an acyl phosphate + holo-[ACP] [RHEA:42292]

Pathway: phospholipid metabolism (lipid metabolism) in Chimaeribacter californicus.
